A KEGG organism pathway
Organism: Fluviicola taffensis (Prokaryotes > Bacteria > Bacteroidota > Fluviicola)
Genes are placed on KEGG's reference pathway by orthology. The organism may not use every step.

[Reactions]
  Daidzin => Daidzein. Daidzin + H2O <=> Daidzein + beta-D-Glucose (R13051, EC 3.2.1.21). Catalysed by beta-glucosidase: Fluta_0790.
  Genistin => Genistein. Genistin + H2O <=> Genistein + beta-D-Glucose (R13052, EC 3.2.1.21). Catalysed by beta-glucosidase: Fluta_0790.
  Isoquercitrin => Quercetin. Isoquercitrin + H2O <=> Quercetin + beta-D-Glucose (R13065, EC 3.2.1.21). Catalysed by beta-glucosidase: Fluta_0790.
  Naringenin 7-O-beta-D-glucoside => Naringenin. Naringenin 7-O-beta-D-glucoside + H2O <=> Naringenin + beta-D-Glucose (R13081, EC 3.2.1.21). Catalysed by beta-glucosidase: Fluta_0790.

Name of this pathway: Degradation of flavonoids - Fluviicola taffensis
KEGG pathway fte00946
Class: Metabolism > Biosynthesis of other secondary metabolites
